AGORA2 Corynebacterium amycolatum SK46: Pyrimidine catabolism
Organism: Corynebacterium amycolatum SK46
6 reactions and 5 genes.

- dCTP + 2 Water -> dUMP + Ammonium + Diphosphate in the cytosol. dCTP aminohydrolase (dUMP-forming), encoded by g.2252.peg.712. MetaNetX MNXR93919.
- Deoxycytidine + Water + proton -> Deoxyuridine + Ammonium in the cytosol. Deoxycytidine Deaminase (EC 3.5.4.5), encoded by g.2252.peg.712 or g.2252.peg.1567. Rhea 13436; KEGG R02485; MetaNetX MNXR97207.
- dUTP + Water -> dUMP + proton + Diphosphate in the cytosol. DUTP Diphosphatase (EC 3.6.1.-, 3.6.1.23, 3.6.1.9), encoded by g.2252.peg.896 or g.2252.peg.886. Rhea 10251; KEGG R02100; MetaNetX MNXR97822.
- CMP + Water -> Cytidine + hydrogenphosphate in the cytosol. 5-Nucleotidase (CMP) (EC 3.1.3.5, 3.1.3.91), no gene assigned. Rhea 29370; KEGG R00511; MetaNetX MNXR102034.
- Cytidine + Water + proton -> Ammonium + Uridine in the cytosol. Cytidine Deaminase (EC 3.5.4.5), encoded by g.2252.peg.712 or g.2252.peg.1567. Rhea 16072; KEGG R01878; MetaNetX MNXR97039.
- hydrogenphosphate + Thymidine <-> 2-Deoxy-D-ribose 1-phosphate + Thymine in the cytosol. Thymidine Phosphorylase (EC 2.4.2.2, 2.4.2.4), encoded by g.2252.peg.799. KEGG R01570; MetaNetX MNXR104887.